Predicted complex CERS4-CERS5-MSMO1-STIM1 and others
Organism: Homo sapiens
Complex Portal accession: CPX-12424

Components:
1. STIM1 (Stromal interaction molecule 1, UniProt Q13586)
2. MSMO1 (Methylsterol monooxygenase 1, UniProt Q15800)
3. CERS5 (Ceramide synthase 5, UniProt Q8N5B7)
4. TMEM87A (Golgi-pH regulating cation channel, UniProt Q8NBN3)
5. CERS4 (Ceramide synthase 4, UniProt Q9HA82)

hu.MAP: huMAP3_09019.1
Evidence: machine learning method evidence used in automatic assertion (ECO:0008004)